A KEGG organism pathway
Organism: Trichechus manatus latirostris (Florida manatee) (Eukaryotes > Animals > Mammals > other Eutheria)
Projected from a reference pathway through KEGG orthologs, so not all of it need apply to this organism.

[Interactions and regulation (reference wiring, genes placed by orthology)]
- DCHS1/DCHS2 indirectly activates the complex of WWC1 + NF2 + FRMD6.
- RASSF1 activates STK3.
- STK3 activates LATS2 and MOB1B/MOB1A by phosphorylation.
- LATS2 inhibits YAP1/WWTR1 by phosphorylation.
- RASSF6 inhibits STK3.
- FAT4 indirectly activates the complex of WWC1 + NF2 + FRMD6.
- CSNK1E indirectly activates the complex of WWC1 + NF2 + FRMD6.
- WWC1 indirectly activates the complex of SAV1 + STK3.
- WTIP/AJUBA/LIMD1 inhibits SAV1 and LATS2.
- YAP1/WWTR1 binds TEAD3 group (TEAD3, TEAD1, TEAD2, TEAD4).
- DCHS1/DCHS2 indirectly activates the complex of WWC1 + NF2.
- FAT4 indirectly activates the complex of WWC1 + NF2.
- CSNK1E indirectly activates the complex of WWC1 + NF2.
- WWC1 indirectly activates the complex of SAV1 + STK3.
- LATS2 inhibits YAP1 by phosphorylation.
- YAP1 binds TEAD3 group.
- LATS2 inhibits YAP1.
- PAK1 indirectly activates TEAD3 group.

[Genes]
- PAK1 (101343358): serine/threonine-protein kinase PAK 1 isoform X1 [K04409; EC 2.7.11.1]
- STK3 (101355756): serine/threonine kinase 3 [K04412]
- MOB1B (101348961): MOB kinase activator 1B [K06685]
- MOB1A (101349669): MOB kinase activator 1A isoform X1 [K06685]
- LATS2 (101344175): serine/threonine-protein kinase LATS2 [K08791; EC 2.7.11.1]
- CSNK1E (101361763): casein kinase I isoform X2 [K08960; EC 2.7.11.1]
- TEAD3 (101342973): transcriptional enhancer factor TEF-5 [K09448]
- TEAD1 (101351123): transcriptional enhancer factor TEF-1 [K09448]
- TEAD2 (101352290): transcriptional enhancer factor TEF-4 isoform X1 [K09448]
- TEAD4 (101353323): transcriptional enhancer factor TEF-3 isoform X1 [K09448]
- RASSF1 (101343214): Ras association domain-containing protein 1 [K09850]
- RASSF6 (101347446): Ras association domain-containing protein 6 [K09854]
- DCHS1 (101345934): protocadherin-16 [K16507]
- DCHS2 (101356472): LOW QUALITY PROTEIN: protocadherin-23 [K16507]
- FAT4 (101340661): protocadherin Fat 4 [K16669]
- WTIP (101342058): Wilms tumor protein 1-interacting protein [K16682]
- AJUBA (101344350): LIM domain-containing protein ajuba [K16682]
- LIMD1 (101361394): LIM domain-containing protein 1 [K16682]
- NF2 (101356974): merlin [K16684]
- WWC1 (101359691): protein KIBRA [K16685]
- SAV1 (101349256): scaffold protein salvador [K16686]
- YAP1 (101343035): transcriptional coactivator YAP1 [K16687]
- WWTR1 (101343783): WW domain-containing transcription regulator protein 1 [K16820]
- FRMD6 (101352176): FERM domain-containing protein 6 [K16822]

The pathway described above: Hippo signaling pathway - multiple species - Trichechus manatus latirostris (Florida manatee)
KEGG pathway tmu04392
Class: Environmental Information Processing > Signal transduction
